A KEGG organism pathway
Organism: Helicobacter heilmannii (Prokaryotes > Bacteria > Campylobacterota > Helicobacter)
Projected from a reference pathway through KEGG orthologs, so not all of it need apply to this organism.

Reactions
- L-Aspartate => 4-Phospho-L-aspartate. ATP + L-Aspartate <=> ADP + 4-Phospho-L-aspartate (R00480, EC 2.7.2.4). Catalysed by aspartate kinase: BN341_12950.
- Pyruvate + L-Aspartate 4-semialdehyde => (2S,4S)-4-Hydroxy-2,3,4,5-tetrahydrodipicolinate. L-Aspartate 4-semialdehyde + Pyruvate <=> (2S,4S)-4-Hydroxy-2,3,4,5-tetrahydrodipicolinate + H2O (R10147, EC 4.3.3.7). Catalysed by 4-hydroxy-tetrahydrodipicolinate synthase: BN341_13860.
- (2S,4S)-4-Hydroxy-2,3,4,5-tetrahydrodipicolinate => 2,3,4,5-Tetrahydrodipicolinate. 2,3,4,5-Tetrahydrodipicolinate + NAD+ + H2O <=> (2S,4S)-4-Hydroxy-2,3,4,5-tetrahydrodipicolinate + NADH + H+ (R04198, EC 1.17.1.8). Catalysed by 4-hydroxy-tetrahydrodipicolinate reductase: BN341_12360.
- (2S,4S)-4-Hydroxy-2,3,4,5-tetrahydrodipicolinate => 2,3,4,5-Tetrahydrodipicolinate. 2,3,4,5-Tetrahydrodipicolinate + NADP+ + H2O <=> (2S,4S)-4-Hydroxy-2,3,4,5-tetrahydrodipicolinate + NADPH + H+ (R04199, EC 1.17.1.8). Catalysed by 4-hydroxy-tetrahydrodipicolinate reductase: BN341_12360.

Other genes on the map
- BN341_2250: Aspartate-semialdehyde dehydrogenase [K00133; EC 1.2.1.11]

This pathway is Monobactam biosynthesis - Helicobacter heilmannii.
KEGG pathway hhm00261
Class: Metabolism > Biosynthesis of other secondary metabolites
